Glycogen biosynthesis in Pseudobacter ginsenosidimutans

Class: Glycan biosynthesis. Proteins placed by automatic annotation (unreviewed entries).

Member: starch synthase (EC 2.4.1.21). Genes: glgA (EV199_1531, A0A4Q7N3V3)
  [(1->4)-alpha-D-glucosyl](n) + ADP-alpha-D-glucose = [(1->4)-alpha-D-glucosyl](n+1) + ADP + H(+) [RHEA:18189]
Other members. Genes: glgB (EV199_1542, A0A4Q7N3X0)
